Phenylalanine metabolism - Edwardsiella ictaluri
KEGG pathway eic00360
Organism: Edwardsiella ictaluri (Prokaryotes > Bacteria > Enterobacteria > Edwardsiella)
Projected from a reference pathway through KEGG orthologs, so not all of it need apply to this organism.
Class: Metabolism > Amino acid metabolism

[Reactions]
* Phenylpyruvate <=> L-Phenylalanine. L-Phenylalanine + 2-Oxoglutarate <=> Phenylpyruvate + L-Glutamate (R00694, EC 2.6.1.1, 2.6.1.57, 2.6.1.9). Catalysed by aspartate aminotransferase: NT01EI_1357; histidinol-phosphate aminotransferase: NT01EI_0513, NT01EI_2566; aromatic-amino-acid transaminase: NT01EI_3540.
* D-Phenylalanine => Phenylpyruvate. D-Phenylalanine + H2O + Quinone <=> Phenylpyruvate + Ammonia + Hydroquinone (R01374, EC 1.4.5.1). Catalysed by D-amino-acid dehydrogenase: NT01EI_1632.
* L-Phenylalanine => 2-Phenylacetamide. L-Phenylalanine + Oxygen <=> 2-Phenylacetamide + CO2 (R00698, EC 1.11.1.21). Catalysed by catalase-peroxidase: NT01EI_0971.
